Lipoprotein biosynthesis (diacylglyceryl transfer) in Rhodococcus spelaei

Class: Protein modification. Proteins placed by automatic annotation (unreviewed entries).

Member: phosphatidylglycerol--prolipoprotein diacylglyceryl transferase (EC 2.5.1.145). Genes: lgt (FK531_21380, A0A541AZD1)
  L-cysteinyl-[prolipoprotein] + a 1,2-diacyl-sn-glycero-3-phospho-(1'-sn-glycerol) = an S-1,2-diacyl-sn-glyceryl-L-cysteinyl-[prolipoprotein] + sn-glycerol 1-phosphate + H(+) [RHEA:56712]
